# LACTB2
Organism: Homo sapiens

Predicted complexes listed under this subunit:
1. LACTB2, ITPA [hu.MAP]
2. MPI, LACTB2 [hu.MAP3]
3. LACTB2, NIT2 [hu.MAP2]
4. SCRN1, LACTB2 [hu.MAP3]
5. MPI, SCRN1, LACTB2 [hu.MAP3]
6. LACTB2, NIT2, GRHPR [hu.MAP2]
7. TBC1D8B, LACTB2, TBC1D9B [hu.MAP]
8. PGM3, LACTB2, HYI, KYAT3 [hu.MAP]
9. PGM3, LACTB2, HYI, KYAT3, ITPA [hu.MAP]
10. PGM3, TBC1D8B, LACTB2, HYI, KYAT3, ITPA [hu.MAP]
11. LDHC, ADH5, PUDP, LACTB2, HSD17B14, NIT2 [hu.MAP2]
12. COIL, SMS, KYNU, LACTB2, PPP4R3B, Q8IXS6, NUP210 [Havugimana2012]